GDP-L-fucose biosynthesis via de novo pathway in Cnuibacter physcomitrellae

Class: Nucleotide-sugar biosynthesis. Proteins placed by automatic annotation (unreviewed entries).

Sub-pathway: GDP-L-fucose from GDP-alpha-D-mannose
Step 2 of 2: GDP-L-fucose synthase (EC 1.1.1.271). Genes: fcl (B5808_13425, A0A1X9LQ97)
  GDP-beta-L-fucose + NADP(+) = GDP-4-dehydro-alpha-D-rhamnose + NADPH + H(+) [RHEA:18885]
